Fructose and mannose metabolism - Amborella trichopoda
KEGG pathway atr00051
Organism: Amborella trichopoda (Eukaryotes > Plants > Basal angiosperms > Amborella family)
Derived from the reference map by orthology, which does not show that the pathway is active here.
Class: Metabolism > Carbohydrate metabolism

## GDP-Man biosynthesis, Man => GDP-Man (module M01015, complete in this genome)
(1) D-Mannose => D-Mannose 6-phosphate. ATP + D-Mannose <=> ADP + D-Mannose 6-phosphate (R01326, EC 2.7.1.1). Catalysed by hexokinase: HXK3 (18424818), 18433291, 18443460.
(2) D-Mannose 6-phosphate <=> D-Mannose 1-phosphate (R01818, EC 5.4.2.8). Catalysed by phosphomannomutase: PMM (18422925).
(3) D-Mannose 1-phosphate => GDP-mannose. GTP + D-Mannose 1-phosphate <=> Diphosphate + GDP-mannose (R00885, EC 2.7.7.13). Catalysed by mannose-1-phosphate guanylyltransferase: 18434676, 18436284, 18436287.

## GDP-L-Fuc biosynthesis, GDP-Man => GDP-L-Fuc (module M01016, complete in this genome)
(1) GDP-mannose => GDP-4-dehydro-6-deoxy-D-mannose. GDP-mannose <=> GDP-4-dehydro-6-deoxy-D-mannose + H2O (R00888, EC 4.2.1.47). Catalysed by GDPmannose 4,6-dehydratase: 18442707, GMD1 (18446751).
(2) GDP-4-dehydro-6-deoxy-D-mannose => GDP-L-fucose. GDP-L-fucose + NADP+ <=> GDP-4-dehydro-6-deoxy-D-mannose + NADPH + H+ (R05692, EC 1.1.1.271). Catalysed by GDP-L-fucose synthase: 18428925.

## Further reactions
- D-Fructose 6-phosphate <=> D-Mannose 6-phosphate. D-Mannose 6-phosphate <=> D-Fructose 6-phosphate (R00772, EC 5.3.1.8). Catalysed by mannose-6-phosphate isomerase: DIN9 (18432144).
- D-Fructose => D-Fructose 6-phosphate. ATP + D-Fructose <=> ADP + D-Fructose 6-phosphate (R00760, EC 2.7.1.1, 2.7.1.4). Catalysed by hexokinase: HXK3, 18433291, 18443460; fructokinase: 18422071, 18424459, 18433999, 18434000, 18439122.
- D-Fructose 6-phosphate => D-Fructose 1,6-bisphosphate. ATP + D-Fructose 6-phosphate <=> ADP + D-Fructose 1,6-bisphosphate (R00756, EC 2.7.1.11). Catalysed by 6-phosphofructokinase 1: PFK5 (18422303), 18428262, 18438590, 18443495, 18446467, PFK2 (18447499).
- D-Fructose 1,6-bisphosphate => D-Fructose 6-phosphate. D-Fructose 1,6-bisphosphate + H2O <=> D-Fructose 6-phosphate + Orthophosphate (R00762, EC 3.1.3.11). Catalysed by fructose-1,6-bisphosphatase I: HCEF1 (18437775), 18442644, FBP (18444303).
- D-Fructose 6-phosphate <=> D-Fructose 1,6-bisphosphate. Diphosphate + D-Fructose 6-phosphate <=> Orthophosphate + D-Fructose 1,6-bisphosphate (R00764, EC 2.7.1.90). Catalysed by diphosphate-dependent phosphofructokinase: 18421909, 18428315, 18439713.
- D-Fructose 1,6-bisphosphate <=> D-Glyceraldehyde 3-phosphate. D-Fructose 1,6-bisphosphate <=> Glycerone phosphate + D-Glyceraldehyde 3-phosphate (R01068, EC 4.1.2.13). Catalysed by fructose-bisphosphate aldolase, class I: 18424214, 18436715, 18441399, 18447524.
- D-Glyceraldehyde 3-phosphate <=> Glycerone phosphate (R01015, EC 5.3.1.1). Catalysed by triosephosphate isomerase (TIM): 105420521, TPI (18436113), TIM (18441770).
- beta-D-Fructose 2,6-bisphosphate => D-Fructose 6-phosphate. beta-D-Fructose 2,6-bisphosphate + H2O <=> D-Fructose 6-phosphate + Orthophosphate (R00763, EC 3.1.3.46). Catalysed by 6-phosphofructo-2-kinase / fructose-2,6-biphosphatase 3: F2KP (18433504).
- D-Fructose 1-phosphate <=> Glycerone phosphate + D-Glyceraldehyde (R02568, EC 4.1.2.13). Catalysed by fructose-bisphosphate aldolase, class I: 18424214, 18436715, 18441399, 18447524.
- beta-D-Fructose 2,6-bisphosphate => beta-D-Fructose 6-phosphate. beta-D-Fructose 2,6-bisphosphate + H2O <=> beta-D-Fructose 6-phosphate + Orthophosphate (R02731, EC 3.1.3.46). Catalysed by 6-phosphofructo-2-kinase / fructose-2,6-biphosphatase 3: F2KP.
- 1,4-beta-D-Mannan => D-Mannose. 1,4-beta-D-Mannan + (n-1) H2O <=> n D-Mannose (R01332, EC 3.2.1.78). Catalysed by mannan endo-1,4-beta-mannosidase: MAN7 (18422607), 18427732, 18429750, 18431307, 18431339, 18431346, MAN6 (18432380), MAN2 (18448922).
- ADP-mannose => D-Mannose 1-phosphate. ADP-mannose + H2O <=> AMP + D-Mannose 1-phosphate (R02677, EC 3.6.1.21). Catalysed by ADP-sugar diphosphatase: NUDX14 (105421714), 18421322, 18436604.
- D-Sorbitol <=> D-Fructose. D-Sorbitol + NAD+ <=> D-Fructose + NADH + H+ (R00875, EC 1.1.1.14). Catalysed by L-iditol 2-dehydrogenase: 18447785.
- alpha-D-Glucose <=> D-Fructose (R00878, EC 5.3.1.5). Catalysed by xylose isomerase: 18435475.

## Modules complete in this genome
- Ascorbate biosynthesis, plants, fructose-6P => ascorbate (M00114)
- GDP-L-Fuc biosynthesis, GDP-Man => GDP-L-Fuc (M01016)
- GDP-Man biosynthesis, Man => GDP-Man (M01015)
- GDP-Man biosynthesis, Fru-6P => GDP-Man (M01000)
